A KEGG organism pathway
Organism: Anastrepha obliqua (West Indian fruit fly) (Eukaryotes > Animals > Insects > Diptera)
Projected from a reference pathway through KEGG orthologs, so not all of it need apply to this organism.
Only part of this genome's gene assignments is listed here.

Interactions and regulation (reference wiring, genes placed by orthology):
* Key: -> activation, -| inhibition, => induced expression, =| repressed expression, --- binding, -+- dissociation, ..> indirect effect, -/- lost interaction, ... state change.
* Rac2/Mtl -> Pi3K92E/Pi3K21B
* Pi3K92E/Pi3K21B -> Akt (indirect effect)
* Akt -> Rel (indirect effect)
* 129243910 [MYD88] -> Fadd; pll
* Fadd -> 129236906 [CASP8]
* pll -> Traf6
* Traf6 -> 129237738 [MAP3K7]
* 129237738 [MAP3K7] -> IKKbeta; lic; Mkk4/129237736 [MAP2K7] (phosphorylation)
* IKKbeta phosphorylates 129246867 [NFKBIA]/129246870 [NFKBIA]/129246871 [NFKBIA]
* 129246867 [NFKBIA]/129246870 [NFKBIA]/129246871 [NFKBIA] -| Rel
* Mkk4/129237736 [MAP2K7] phosphorylates bsk
* bsk phosphorylates Jra
* 129243910 [MYD88] -> Traf6
* IKKbeta -> Rel
* Traf6 -> 129237738 [MAP3K7]
* Dsor1 phosphorylates rl
* rl -> Jra
* 129243910 [MYD88] -> pll

Genes:
* Pi3K92E (129244045): phosphatidylinositol-4,5-bisphosphate 3-kinase catalytic subunit alpha/beta/delta [K00922; EC 2.7.1.153]
* 129245645: cathepsin K [K01371; EC 3.4.22.38]
* Fadd (129240506): FAS-associated death domain protein [K02373]
* Rel (129248369): nuclear factor NF-kappa-B p105 subunit [K02580]
* Pi3K21B (129247242): phosphoinositide-3-kinase regulatory subunit alpha/beta/delta [K02649]
* Traf6 (129239603): TNF receptor-associated factor 6 [K03175; EC 2.3.2.27]
* Dsor1 (129237218): mitogen-activated protein kinase kinase 1 [K04368; EC 2.7.12.2]
* rl (129249473): mitogen-activated protein kinase 1/3 [K04371; EC 2.7.11.24]
* Rac2 (129241462): ras-related protein Rac1 [K04392]
* Mtl (129252886): ras-related C3 botulinum toxin substrate 1 [K04392]
* 129236906: caspase 8 [K04398; EC 3.4.22.61]
* 129237738: mitogen-activated protein kinase kinase kinase 7 [K04427; EC 2.7.11.25]
* Mkk4 (129251988): mitogen-activated protein kinase kinase 4 [K04430; EC 2.7.12.2]
* 129237736: mitogen-activated protein kinase kinase 7 [K04431; EC 2.7.12.2]
* lic (129237655): mitogen-activated protein kinase kinase 3 [K04432; EC 2.7.12.2]
* bsk (129247772): mitogen-activated protein kinase 8/9/10 (c-Jun N-terminal kinase) [K04440; EC 2.7.11.24]
* Jra (129245167): transcription factor AP-1 [K04448]
* Akt (129240571): RAC serine/threonine-protein kinase [K04456; EC 2.7.11.1]
* 129243910: myeloid differentiation primary response protein MyD88 [K04729]
* pll (129246553): interleukin-1 receptor-associated kinase 1 [K04730; EC 2.7.11.1]
* 129246867: NF-kappa-B inhibitor cactus-like [K04734]
* 129246870: NF-kappa-B inhibitor cactus-like [K04734]
* 129246871: NF-kappa-B inhibitor cactus-like [K04734]
* 129246893: toll-interacting protein [K05402]
* IKKepsilon (129248035): TANK-binding kinase 1 [K05410; EC 2.7.11.10]
* IKKbeta (129235956): inhibitor of nuclear factor kappa-B kinase subunit beta [K07209; EC 2.7.11.10]

This pathway is Toll-like receptor signaling pathway - Anastrepha obliqua (West Indian fruit fly).
KEGG pathway aoq04620
Class: Organismal Systems > Immune system
